Pathway: Mismatch repair - Schaalia turicensis
KEGG pathway stuc03430
Organism: Schaalia turicensis (Prokaryotes > Bacteria > Actinomycetota > Schaalia)
Genes are placed on KEGG's reference pathway by orthology. The organism may not use every step.
Class: Genetic Information Processing > Replication and repair

Genes
- G5S47_01820: UvrD-helicase domain-containing protein [K03657; EC 5.6.2.4]
- G5S47_01985: ATP-dependent DNA helicase UvrD2 [K03657; EC 5.6.2.4]
- G5S47_06645: UvrD-helicase domain-containing protein [K03657; EC 5.6.2.4]
- G5S47_05950: exodeoxyribonuclease VII large subunit [K03601; EC 3.1.11.6]
- G5S47_05955: exodeoxyribonuclease VII small subunit [K03602; EC 3.1.11.6]
- G5S47_00115: single-stranded DNA-binding protein [K03111]
- G5S47_04785: single-stranded DNA-binding protein [K03111]
- G5S47_08095: single-stranded DNA-binding protein [K03111]
- dnaE (G5S47_02840): DNA polymerase III subunit alpha [K02337; EC 2.7.7.7]
- G5S47_00010: DNA polymerase III subunit beta [K02338; EC 2.7.7.7]
- G5S47_07435: DNA polymerase III subunit gamma and tau [K02343; EC 2.7.7.7]
- holA (G5S47_05135): DNA polymerase III subunit delta [K02340; EC 2.7.7.7]
- G5S47_07705: DNA polymerase III subunit delta' [K02341; EC 2.7.7.7]
- G5S47_06170: DNA polymerase III subunit epsilon [K02342; EC 2.7.7.7]
- G5S47_07830: 3'-5' exonuclease [K02342; EC 2.7.7.7]
- G5S47_02090: DNA ligase (NAD(+)) LigA [K01972; EC 6.5.1.2]
